Streptococcus pluranimalium 14A0014

Carbohydrate-active enzymes of this genome, by CAZy family (locus or protein name [GenBank protein]).
Taxonomy ID: 82348
Lineage: cellular organisms; Bacteria; Bacillati; Bacillota; Bacilli; Lactobacillales; Streptococcaceae; Streptococcus
Glycoside Hydrolases (GH) in 24 proteins; GlycosylTransferases (GT) in 28 proteins; Carbohydrate Esterases (CE) in 2 proteins; Carbohydrate-Binding Modules (CBM) in 4 proteins

GH1 (6): Sp14A_03570 (LacG) [AXJ12291.1]; Sp14A_08340 (BglA) (fragment) [AXJ12757.1]; Sp14A_08430 (Bglh_3) [AXJ12766.1]; Sp14A_08350 (Bglh_2) (fragment) [AXJ12758.1]; Sp14A_08460 (Bglh_4) [AXJ12769.1]; Sp14A_08320 (Bglh_1) [AXJ12755.1]
GH13 (5): Sp14A_02520 (DexB) [AXJ12206.1]; Sp14A_02470 (GtfA) [AXJ12201.1]; Sp14A_19950 (MalL) (fragment) [AXJ13880.1]; Sp14A_06750 (AmyS) [AXJ12604.1]; Sp14A_21560 (TreA) [AXJ14040.1]
GH23 (1): Sp14A_12090 [AXJ13123.1]
GH25 (1): Sp14A_15650 [AXJ13476.1]
GH32 (2): Sp14A_18760 (ScrB) [AXJ13765.1]; Sp14A_06660 (SacA) [AXJ12595.1]
GH35 (1): Sp14A_02130 (BgA) (fragment) [AXJ12167.1]
GH36 (1): Sp14A_02430 (AgasK) [AXJ12197.1]
GH73 (2): Sp14A_20790 (LytG) [AXJ13963.1]; Sp14A_08110 [AXJ12734.1]
GH77 (1): Sp14A_10720 (MalQ) [AXJ12992.1]
GHnc (2): Sp14A_06300 [AXJ12559.1]; Sp14A_23330 (IsaA) [AXJ14215.1]
GT2 (8): Sp14A_07810 (CsbB) [AXJ12706.1]; Sp14A_07870 (Epsj_1) [AXJ12712.1]; Sp14A_21290 (EpsH) [AXJ14013.1]; Sp14A_07920 (YkoT) [AXJ12717.1]; Sp14A_16120 (Suns_2) [AXJ13522.1]; Sp14A_07840 (EpsE) [AXJ12709.1]; Sp14A_08410 (Suns_1) [AXJ12764.1]; Sp14A_13100 (ArnC) [AXJ13223.1]
GT4 (5): Sp14A_07830 [AXJ12708.1]; Sp14A_14240 (Gtf1_1) [AXJ13337.1]; Sp14A_06760 (DgS) [AXJ12605.1]; Sp14A_06770 [AXJ12606.1]; Sp14A_21320 (Gtf1_2) [AXJ14016.1]
GT5 (1): Sp14A_14970 (GlgA) [AXJ13410.1]
GT8 (4): Sp14A_14230 (Gtf2_1) [AXJ13336.1]; Sp14A_21390 (GspA) [AXJ14023.1]; Sp14A_21380 (Gtf2_3) (fragment) [AXJ14022.1]; Sp14A_21310 (Gtf2_2) [AXJ14015.1]
GT28 (1): Sp14A_17090 (MurG) [AXJ13616.1]
GT35 (1): Sp14A_10730 (GlgP) [AXJ12993.1]
GT51 (3): Sp14A_02190 (Pbpf_2) [AXJ12173.1]; Sp14A_01460 (Pbpf_1) [AXJ12102.1]; Sp14A_18180 (PbpA) [AXJ13709.1]
GT101+GT2 (1): Sp14A_21270 (Epsj_2) [AXJ14011.1]
GT113 (1): Sp14A_21280 (WbbI) [AXJ14012.1]
GT119 (2): Sp14A_15570 (FtsW) [AXJ13468.1]; Sp14A_07360 (RodA) [AXJ12662.1]
CE4 (1): Sp14A_07110 (PgdA) [AXJ12638.1]
CE9 (1): Sp14A_03790 (NagA) [AXJ12313.1]
CBM41+CBM48+GH13 (1): Sp14A_15010 (AmyX) [AXJ13414.1]
CBM48+GH13 (1): Sp14A_15000 (GlgB) [AXJ13413.1]
CBM50 (1): Sp14A_00750 [AXJ12048.1]